Oxidoreductases: acting on the aldehyde or oxo group of donors (EC 1.2) in the metabolic network rhea_SALTY of Salmonella typhimurium (strain LT2 / SGSC1412 / ATCC 700720)

- L-glutamate gamma-semialdehyde dehydrogenase: L-glutamate 5-semialdehyde + NAD(+) + H2O <=> NADH + 2 H(+) + L-glutamate [generic compartment 1]. Genes: putA. EC 1.2.1.88
- succinylglutamate-semialdehyde dehydrogenase: NADH + N-succinyl-L-glutamate + 2 H(+) <=> NAD(+) + N-succinyl-L-glutamate 5-semialdehyde + H2O [generic compartment 1]. Genes: astD. EC 1.2.1.71
- aminobutyraldehyde dehydrogenase: NADH + 2 H(+) + 5-aminopentanoate <=> NAD(+) + 5-aminopentanal + H2O [generic compartment 1]. Genes: ydcW. EC 1.2.1.19
- glutamyl-tRNA reductase: tRNA(Glu) + NADP(+) + (S)-4-amino-5-oxopentanoate <=> NADPH + L-Glutamyl-tRNA(Glu) [generic compartment 1]. Genes: hemA. EC 1.2.1.70
- propanal dehydrogenase (CoA-propanoylating): propanoyl-CoA + NADH + H(+) <=> CoA + NAD(+) + propanal [generic compartment 1]. Genes: pduP. EC 1.2.1.87
- acetaldehyde dehydrogenase (acetylating): acetyl-CoA + NADH + H(+) <=> CoA + NAD(+) + acetaldehyde [generic compartment 1]. Genes: eutE. EC 1.2.1.10
- glyceraldehyde-3-phosphate dehydrogenase (phosphorylating): (2R)-3-phospho-glyceroyl phosphate + NADH + H(+) <=> NAD(+) + D-glyceraldehyde 3-phosphate + phosphate [generic compartment 1]. Genes: gapA. EC 1.2.1.12
- aminobutyraldehyde dehydrogenase: NADH + 4-aminobutanoate + 2 H(+) <=> NAD(+) + 4-aminobutanal + H2O [generic compartment 1]. Genes: ydcW. EC 1.2.1.19
- N-acetyl-gamma-glutamyl-phosphate reductase: N-acetyl-L-glutamate 5-semialdehyde + NADP(+) + phosphate <=> NADPH + N-acetyl-L-glutamyl 5-phosphate + H(+) [generic compartment 1]. Genes: argC. EC 1.2.1.38
- aspartate-semialdehyde dehydrogenase: 4-phospho-L-aspartate + NADPH + H(+) <=> NADP(+) + L-aspartate 4-semialdehyde + phosphate [generic compartment 1]. Genes: asd. EC 1.2.1.11
- erythrose-4-phosphate dehydrogenase: NADH + 4-phospho-D-erythronate + 2 H(+) <=> NAD(+) + D-erythrose 4-phosphate + H2O [generic compartment 1]. Genes: epd. EC 1.2.1.72
- glutamate-5-semialdehyde dehydrogenase: L-glutamate 5-semialdehyde + NADP(+) + phosphate <=> L-glutamyl 5-phosphate + NADPH + H(+) [generic compartment 1]. Genes: proA. EC 1.2.1.41
